Organism: Panicum hallii
Source: MapMan bin assignment (PLAZA 5.0)

Genes assigned to this bin (2):
- Pahal.2G317700
- Pahal.8G209800

MapMan bin: Cytoskeleton organisation > microfilament network > actin polymerisation > Arp2/3 actin polymerization initiation complex > component ArpC5
Identifier: 20.2.2.1.7
Parent bin: Cytoskeleton organisation > microfilament network > actin polymerisation > Arp2/3 actin polymerization initiation complex
